Organism: Alternaria atra. Proteins placed by automatic annotation (unreviewed entries).

Member: molybdopterin synthase sulfurtransferase (EC 2.8.1.11); molybdopterin-synthase adenylyltransferase (EC 2.7.7.80). Genes: uba4 (ALTATR162_LOCUS7314, A0A8J2N3E5)
  [molybdopterin-synthase sulfur-carrier protein]-C-terminal Gly-Gly-AMP + S-sulfanyl-L-cysteinyl-[cysteine desulfurase] + AH2 = [molybdopterin-synthase sulfur-carrier protein]-C-terminal-Gly-aminoethanethioate + L-cysteinyl-[cysteine desulfurase] + A + AMP + 2 H(+) [RHEA:48612]
  [molybdopterin-synthase sulfur-carrier protein]-C-terminal Gly-Gly + ATP + H(+) = [molybdopterin-synthase sulfur-carrier protein]-C-terminal Gly-Gly-AMP + diphosphate [RHEA:43616]
Member: tRNA carboxymethyluridine synthase (EC 2.3.1.311). Genes: ALTATR162_LOCUS10663 (A0A8J2N6H3)
  uridine(34) in tRNA + acetyl-CoA + S-adenosyl-L-methionine + H2O = 5-(carboxymethyl)uridine(34) in tRNA + 5'-deoxyadenosine + L-methionine + CoA + 2 H(+) [RHEA:61020]
Other members. Genes: URM1 (ALTATR162_LOCUS5473, A0A8J2I1J9), ALTATR162_LOCUS6442 (A0A8J2I2U9), ALTATR162_LOCUS5472 (A0A8J2I2W4), ALTATR162_LOCUS9970 (A0A8J2I890), NCS2 (ALTATR162_LOCUS10369, A0A8J2I9H8), ALTATR162_LOCUS2777 (A0A8J2N3L4), ALTATR162_LOCUS8496 (A0A8J2N4J2), NCS6 (ALTATR162_LOCUS5235, A0A8J2N634)

Pathway: 5-methoxycarbonylmethyl-2-thiouridine-tRNA biosynthesis (trna modification) in Alternaria atra.
